One subsystem of 198815.4 (emmamglass/ProbioticsAndWomensHealth), a genome-scale metabolic model of Vibrio superstes: 3 reactions and 3 genes.
The model file names no subsystems; reactions are grouped by the subsystem or pathway that their identifiers have in BiGG, VMH, KEGG or MetaCyc, so a group may be only a fragment of its pathway.
Gene identifiers with a prefix, such as bdo:EL88_08185, appear to be sequence matches in KEGG and can belong to other species.

reaction | equation | compartment | EC | gene rule | PMID
octanoyl-[acp]:protein N6-octanoyltransferase | Apoprotein + Octanoyl-ACP ⇌ Protein N6-(octanoyl)lysine + H+ + ACP | cytosol | 2.3.1.181 | bdo:EL88_08185 or vbr:A6E01_03275 | -
ATP:lipoate adenylyltransferase | (R)-Lipoic acid + ATP → PPi + Lipoyl-AMP | cytosol | 2.7.7.63 | ece:Z5988 | -
rxn07585 | Lipoyl-AMP + Apoprotein ⇌ Protein N6-(lipoyl)lysine + AMP + 2 H+ | cytosol | 2.7.7.63 | ece:Z5988 | -

Subsystem: Lipoic acid metabolism